Organism: Musa acuminata
Source: MapMan bin assignment (PLAZA 5.0)

Genes assigned to this bin (1):
- Ma07_g24230

MapMan bin: RNA biosynthesis > RNA polymerase II-dependent transcription > transcription elongation > PAF1C transcription initiation and elongation complex > component VIP6/CTR9
Identifier: 15.3.5.1.4
Parent bin: RNA biosynthesis > RNA polymerase II-dependent transcription > transcription elongation > PAF1C transcription initiation and elongation complex
